3-deoxy-D-manno-octulosonate biosynthesis in Pseudomonas jilinensis

Class: Carbohydrate biosynthesis. Proteins placed by automatic annotation (unreviewed entries).

Sub-pathway: 3-deoxy-D-manno-octulosonate from D-ribulose 5-phosphate
Step 2 of 3: 3-deoxy-8-phosphooctulonate synthase (EC 2.5.1.55). Genes: kdsA (C2846_06860, A0A396RYF9)
  D-arabinose 5-phosphate + phosphoenolpyruvate + H2O = 3-deoxy-alpha-D-manno-2-octulosonate-8-phosphate + phosphate [RHEA:14053]
